Photosynthesis > photorespiration > glycine decarboxylase complex > aminomethyltransferase component T-protein
Saccharum spontaneum, MapMan bin assignment (PLAZA 5.0)

Identifier: 1.3.4.2
Parent bin: Photosynthesis > photorespiration > glycine decarboxylase complex

Genes assigned to this bin (4):
Sspon.05G0002990-1A, Sspon.05G0002990-1P, Sspon.05G0002990-2B, Sspon.05G0002990-3D
